Organism: Gossypium raimondii

Inferred computationally, by protein orthology, from the curated rice pathway; names of forms and residue numbers follow that pathway's proteins.

Steps (the source gives no order; links and order are inferred where one step's product is used by another):

Reaction 1: JAZ/MYC binds NINJA
Reaction: JAZ/MYC complex + NINJA => JAZ/MYC/NINJA complex
Compartment: nucleoplasm
Where:
  JAZ/MYC complex = complex of Ghost homologue of JAZ, MYC like
  MYC like = any of Homologues of MYC like (OS01G0235700), Homologues of MYC2
  Homologues of MYC like (OS01G0235700) = any of LOC105802806, LOC105803176
  Homologues of MYC2 = any of LOC105765004, LOC105789352, LOC105791930, LOC105800310
  NINJA = any of Homologues of NINJA (Os03g0419100), Homologues of NINJA (Os05g0558800), Homologues of NINJA (Os07g0602900)
  Homologues of NINJA (Os03g0419100) = any of LOC105764464, LOC105783684, LOC105798113
  Homologues of NINJA (Os05g0558800) = any of LOC105772586, LOC105769378
  Homologues of NINJA (Os07g0602900) = any of LOC105764464, LOC105764719, LOC105783684, LOC105798113
  JAZ/MYC/NINJA complex = complex of JAZ/MYC complex, NINJA
Leads to: step 2

Reaction 2: JAZ/MYC/NINJA binds TPL
Reaction: JAZ/MYC/NINJA complex + TPL => JAZ/MYC/NINJA/TPL complex
Compartment: nucleoplasm
Where:
  TPL = any of Homologues of TPL/TPR1 (Os01g0254100), LOC105792690
  Homologues of TPL/TPR1 (Os01g0254100) = any of LOC105798868, LOC105792486, LOC105777312
  JAZ/MYC/NINJA/TPL complex = complex of JAZ/MYC/NINJA complex, TPL
Leads to: step 3

Reaction 3: JAZ/MYC/NINJA/TPL binds HDA19
Reaction: JAZ/MYC/NINJA/TPL complex + HDA19 like => JAZ/MYC/NINJA/TPL - HDA19
Compartment: nucleoplasm
Where:
  HDA19 like = any of Homologues of HDA19 (OS02G0214900), LOC105788559
  Homologues of HDA19 (OS02G0214900) = any of LOC105795013, LOC105773807
  JAZ/MYC/NINJA/TPL - HDA19 = complex of JAZ/MYC/NINJA/TPL complex, HDA19 like
Leads to: step 4

Reaction 4: MYC induced transcription of JA induced genes
Reaction: MYC like => MYC induced transcription
Compartment: nucleoplasm
Inhibitors (-): JAZ/MYC/NINJA/TPL - HDA19

Reaction 5: Jasmonate conjugation
Reaction: (-)-jasmonate + ATP + L-Ile => Jasmonyl-isoleucine + AMP + PPi
Compartment: cytosol
Catalysed by: Jasmonyl-isoleucine synthetase, ligase activity, forming carbon-nitrogen bonds (EC 6.3)
Where:
  L-Ile = L-isoleucine zwitterion
  Jasmonyl-isoleucine = (-)-Jasmonoyl-L-isoleucine
  Jasmonyl-isoleucine synthetase = any of Homologues of JAR1 (Os01g0221100), LOC105792246
  Homologues of JAR1 (Os01g0221100) = any of LOC105802783, LOC105791543, LOC105796195, LOC105802782
Leads to: step 6

Reaction 6: COI1 binds JA-Ile conjugate
Reaction: Homologues of Os01g0853400 [cytosol] + Jasmonyl-isoleucine [cytosol] => COI1 bound to JA-Ile [cytoplasm]
Where:
  Homologues of Os01g0853400 = any of LOC105776638, LOC105779955, LOC105797076
  COI1 bound to JA-Ile = complex of jasmonoyl-isoleucine, Homologues of Os01g0853400
  jasmonoyl-isoleucine = (-)-Jasmonoyl-L-isoleucine

Reaction 7: Transcription of OsOPR
Reaction: Homologues of OsOPR7 (Os08g0459600) => Transcription of OsOPR
Compartment: nucleoplasm
Positive regulators: MYC like
Inhibitors (-): JAZ/MYC complex
Where:
  Homologues of OsOPR7 (Os08g0459600) = any of LOC105768288, LOC105772978

Reaction 8: Transcription of PDF 2.1 like
Outputs: B456_002G029700
Compartment: nucleoplasm
Positive regulators: Homologues of ORA59/ERF Like (Os03g0150200)
Where:
  Homologues of ORA59/ERF Like (Os03g0150200) = any of LOC105803198, LOC105771776, LOC105797847, B456_001G252900

Reaction 9: SLR1 (Os03g0707600) [cytosol] Transcription repression by SLR1 [nucleoplasm]
Reaction: LOC105785690 [cytosol] => Transcription repression by SLR1 [nucleoplasm]

Reaction 10: ORA59/ERF Like [nucleoplasm] upregulation of ERF [nucleoplasm]
Reaction: Homologues of ORA59/ERF Like (Os03g0150200) => upregulation of ERF
Compartment: nucleoplasm

Participating genes (35): B456_001G252900, B456_002G029700, LOC105764464, LOC105764719, LOC105765004, LOC105768288, LOC105769378, LOC105771776, LOC105772586, LOC105772978, LOC105773807, LOC105776638, LOC105777312, LOC105779955, LOC105783684, LOC105785690, LOC105788559, LOC105789352, LOC105791543, LOC105791930, LOC105792246, LOC105792486, LOC105792690, LOC105795013, LOC105796195, LOC105797076, LOC105797847, LOC105798113, LOC105798868, LOC105800310, LOC105802782, LOC105802783, LOC105802806, LOC105803176, LOC105803198

Pathway: Jasmonic acid signaling
Plant Reactome R-GRA-6787011

Part of: Hormone signaling, transport, and metabolism